MapMan bin: Protein translocation > nucleus > nucleocytoplasmic transport > RanGDP-specific nuclear import factor (NTF2)
Species: Trifolium pratense
Database: MapMan bin assignment (PLAZA 5.0)
Identifier: 23.5.1.6
Parent bin: Protein translocation > nucleus > nucleocytoplasmic transport

Genes assigned to this bin (2):
- TPR.G17068
- TPR.G28
